CDP-diacylglycerol biosynthesis in Pseudoramibacter alactolyticus ATCC 23263

Class: Phospholipid metabolism. Proteins placed by automatic annotation (unreviewed entries).

Sub-pathway: CDP-diacylglycerol from sn-glycerol 3-phosphate
Step 3 of 3: phosphatidate cytidylyltransferase (EC 2.7.7.41). Genes: cdsA (HMP0721_0744, E6MFG1)
  a 1,2-diacyl-sn-glycero-3-phosphate + CTP + H(+) = a CDP-1,2-diacyl-sn-glycerol + diphosphate [RHEA:16229]
